One subsystem of EMBL GEMs Methyloversatilis thermotolerans 3t, a genome-scale metabolic model of Methyloversatilis thermotolerans 3t: 38 reactions and 36 genes.
The model file names no subsystems; reactions are grouped by the subsystem or pathway that their identifiers have in BiGG, VMH, KEGG or MetaCyc, so a group may be only a fragment of its pathway.

- H+ [extracellular space] + 2-Phosphoglycolate [extracellular space] <-> 2-Phosphoglycolate [cytosol] + H+ [cytosol]. 2 Phosphoglycolate transport inout via proton symport, no gene assigned.
- 4-Hydroxy-L-threonine [extracellular space] <-> 4-Hydroxy-L-threonine [periplasm]. 4-hydroxy-L-threonine transport, encoded by WP_018412731.1.
- Cadmium [cytosol] + H+ [extracellular space] + Potassium [extracellular space] -> H+ [cytosol] + Potassium [cytosol] + Cadmium [extracellular space]. Cadminum transport out via antiport, encoded by WP_018413467.1.
- Citrate [extracellular space] + H+ [extracellular space] + Nickel [extracellular space] -> Citrate [cytosol] + H+ [cytosol] + Nickel [cytosol]. Citrate transport in via Ni complex, no gene assigned.
- H+ [extracellular space] + Chromate [cytosol] -> H+ [cytosol] + Chromate [extracellular space]. Chromate transport out via proton antiport, encoded by WP_018412834.1.
- ATP [cytosol] + Cu2+ [cytosol] + H2O [cytosol] -> ADP [cytosol] + H+ [cytosol] + Phosphate [cytosol] + Cu2+ [extracellular space]. Copper export via ATPase (EC 3.6.3.4), encoded by WP_018410231.1 or WP_018413488.1.
- Ethanolamine [extracellular space] + H+ [extracellular space] -> Ethanolamine [cytosol] + H+ [cytosol]. Ethanolamine transport inout via proton symport, encoded by WP_040570942.1.
- ATP [cytosol] + H2O [cytosol] + Fe2+ [extracellular space] -> ADP [cytosol] + Fe2+ [cytosol] + H+ [cytosol] + Phosphate [cytosol]. Iron (II) transport via ABC system, encoded by WP_018410724.1 or WP_018413034.1.
- ATP [cytosol] + H2O [cytosol] + D-Fructose [extracellular space] -> ADP [cytosol] + D-Fructose [cytosol] + H+ [cytosol] + Phosphate [cytosol]. Fructose transport via ATP transporter, no gene assigned.
- Phosphoenolpyruvate [cytosol] + D-Fructose [extracellular space] -> D-Fructose 1-phosphate [cytosol] + Pyruvate [cytosol]. D-fructose transport via PEP:Pyr PTS, encoded by WP_018412073.1 and WP_018412819.1 and WP_018412820.1.
- D-Fructose [periplasm] + H+ [periplasm] -> D-Fructose [cytosol] + H+ [cytosol]. D-fructose transport in via proton symport (periplasm), no gene assigned.
- D-Galacturonate [extracellular space] + H+ [extracellular space] <-> D-Galacturonate [cytosol] + H+ [cytosol]. D-galacturonate transport via proton symport, reversible, encoded by WP_026225017.1.
- D-Glucuronate [extracellular space] + H+ [extracellular space] <-> D-Glucuronate [cytosol] + H+ [cytosol]. D-glucuronate transport via proton symport, reversible, encoded by WP_026225017.1.
- Glycine betaine [extracellular space] + H+ [extracellular space] <-> Glycine betaine [cytosol] + H+ [cytosol]. Glycine betaine transport via proton symport, reversible, no gene assigned.
- H+ [extracellular space] + Hexadecanoate (n-C16:0) [extracellular space] -> H+ [cytosol] + Hexadecanoate (n-C16:0) [cytosol]. Hexadecanoate transport via proton symport, encoded by WP_026225007.1.
- H+ [periplasm] + Hexadecanoate (n-C16:0) [periplasm] -> H+ [cytosol] + Hexadecanoate (n-C16:0) [cytosol]. Hexadecanoate transport via proton symport, encoded by WP_018410295.1 or WP_026225007.1.
- ATP [cytosol] + H2O [cytosol] + Hexanesulfonate [extracellular space] -> ADP [cytosol] + H+ [cytosol] + Phosphate [cytosol] + Hexanesulfonate [cytosol]. Hexanesulfonate transport via ABC system, encoded by WP_018411392.1 and WP_018412389.1 and WP_088178491.1.
- H+ [extracellular space] + Myo-Inositol [extracellular space] <-> H+ [cytosol] + Myo-Inositol [cytosol]. Inositol transport in via proton symport, no gene assigned.
- ATP [cytosol] + H2O [cytosol] + Potassium [extracellular space] -> ADP [cytosol] + H+ [cytosol] + Potassium [cytosol] + Phosphate [cytosol]. Potassium ABC transporter (EC 3.6.3.12), encoded by WP_018411574.1 and WP_018411575.1 and WP_018411576.1.
- L-Lysine [cytosol] + H+ [extracellular space] -> H+ [cytosol] + L-Lysine [extracellular space]. L lysine transport out via proton antiport reversible, encoded by WP_018410198.1.
- Magnesium [extracellular space] -> Magnesium [cytosol]. Magnesium transport in/out via permease (no H+), encoded by WP_018412018.1.
- Sodium [cytosol] + 2 H+ [extracellular space] -> 2 H+ [cytosol] + Sodium [extracellular space]. Sodium proton antiporter (H:NA is 2), encoded by WP_018410019.1.
- H+ [extracellular space] + Nitrate [extracellular space] -> H+ [cytosol] + Nitrate [cytosol]. Nitrate transport in via proton symport, encoded by WP_018410868.1.
- H+ [periplasm] + Undecaprenyl diphosphate galactose-rhamnose-mannose-abequose-acetyl [cytosol] -> H+ [cytosol] + Undecaprenyl diphosphate galactose-rhamnose-mannose-abequose-acetyl [periplasm]. O-antigen unit (O5) translocase, no gene assigned.
- Undecaprenyl diphosphate galactose-rhamnose-mannose-abequose-acetyl [periplasm] -> Undecaprenyl diphosphate galactose-rhamnose-mannose-abequose-acetyl [extracellular space]. O-antigen unit (O5) translocase, no gene assigned.
- H+ [extracellular space] + Octadecanoate (n-C18:0) [extracellular space] -> H+ [cytosol] + Octadecanoate (n-C18:0) [cytosol]. Octadecanoate transport via proton symport, encoded by WP_026225007.1.
- H+ [periplasm] + Octadecanoate (n-C18:0) [periplasm] -> H+ [cytosol] + Octadecanoate (n-C18:0) [cytosol]. Octadecanoate transport via proton symport, encoded by WP_018411857.1.
- H+ [periplasm] + Octadecenoate (n-C18:1) [periplasm] -> H+ [cytosol] + Octadecenoate (n-C18:1) [cytosol]. Octadecenoate transport via proton symport, encoded by WP_018411857.1.
- ATP [cytosol] + H2O [cytosol] + Phosphate [extracellular space] -> ADP [cytosol] + H+ [cytosol] + 2 Phosphate [cytosol]. Phosphate transport via ABC system (EC 3.6.3.27), encoded by WP_026224632.1.
- 3 H+ [cytosol] + Nicotinamide adenine dinucleotide [cytosol] + Ferredoxin (reduced form 4:2) [cytosol] -> Nicotinamide adenine dinucleotide - reduced [cytosol] + 2 H+ [extracellular space] + Ferredoxin (oxidized form 4:2) [cytosol]. Ferredoxin:NAD oxidoreductase ( 2 protons traslocation), encoded by WP_018411368.1 and WP_018412940.1 and WP_018412942.1 and WP_018412945.1 and WP_026224933.1 and WP_051079180.1.
- H+ [extracellular space] + Sulfate [extracellular space] -> H+ [cytosol] + Sulfate [cytosol]. Sulfate transport in via proton symport, encoded by WP_018412804.1 or WP_040570972.1 or WP_040571118.1.
- Sulfur [extracellular space] <-> Sulfur [cytosol]. Sulfur diffusion, spontaneous (no gene).
- ATP [cytosol] + H2O [cytosol] + Sulfate [extracellular space] -> ADP [cytosol] + H+ [cytosol] + Phosphate [cytosol] + Sulfate [cytosol]. Sulfate transport via ABC system (EC 3.6.3.25), encoded by WP_018409837.1.
- ATP [cytosol] + H2O [cytosol] + Taurine [extracellular space] -> ADP [cytosol] + H+ [cytosol] + Phosphate [cytosol] + Taurine [cytosol]. Taurine transport via ABC system (EC 3.6.3.36), encoded by WP_018411392.1 and WP_018412389.1 and WP_088178491.1.
- Phosphoenolpyruvate [cytosol] + Trehalose [extracellular space] -> Pyruvate [cytosol] + Alpha,alpha'-Trehalose 6-phosphate [cytosol]. Trehalose transport via PEP:Pyr PTS (EC 2.7.1.69), no gene assigned.
- ATP [cytosol] + H2O [cytosol] + Thiosulfate [extracellular space] -> ADP [cytosol] + H+ [cytosol] + Phosphate [cytosol] + Thiosulfate [cytosol]. Thiosulfate transport via ABC system (EC 3.6.3.25), encoded by WP_018409837.1.
- H+ [extracellular space] + Tetradecanoate (n-C14:0) [extracellular space] -> H+ [cytosol] + Tetradecanoate (n-C14:0) [cytosol]. Tetradecanoate transport via proton symport, encoded by WP_026225007.1.
- Zinc [cytosol] + H+ [extracellular space] + Potassium [extracellular space] -> H+ [cytosol] + Potassium [cytosol] + Zinc [extracellular space]. Zinc transport out via antiport, encoded by WP_018413467.1.

Genes: WP_018412731.1, WP_018413467.1, WP_018412834.1, WP_018410231.1, WP_018413488.1, WP_040570942.1, WP_018410724.1, WP_018413034.1, WP_018412073.1, WP_018412819.1, WP_018412820.1, WP_026225017.1, WP_026225007.1, WP_018410295.1, WP_018411392.1, WP_018412389.1, WP_088178491.1, WP_018411574.1, WP_018411575.1, WP_018411576.1, WP_018410198.1, WP_018412018.1, WP_018410019.1, WP_018410868.1, WP_018411857.1, WP_026224632.1, WP_018411368.1, WP_018412940.1, WP_018412942.1, WP_018412945.1, WP_026224933.1, WP_051079180.1, WP_018412804.1, WP_040570972.1, WP_040571118.1, WP_018409837.1

Subsystem: Transport